CDP-diacylglycerol biosynthesis in Abyssibacter profundi

Class: Phospholipid metabolism. Proteins placed by automatic annotation (unreviewed entries).

Sub-pathway: CDP-diacylglycerol from sn-glycerol 3-phosphate
Step 1 of 3: glycerol-3-phosphate 1-O-acyltransferase (EC 2.3.1.15). Genes: plsB (DEH80_01025, A0A363UQJ1)
  sn-glycerol 3-phosphate + an acyl-CoA = a 1-acyl-sn-glycero-3-phosphate + CoA [RHEA:15325]
Step 3 of 3: phosphatidate cytidylyltransferase (EC 2.7.7.41). Genes: DEH80_16060 (A0A383XQ27)
  a 1,2-diacyl-sn-glycero-3-phosphate + CTP + H(+) = a CDP-1,2-diacyl-sn-glycerol + diphosphate [RHEA:16229]
